Purine metabolism - Bordetella avium
KEGG pathway bav00230
Organism: Bordetella avium (Prokaryotes > Bacteria > Betaproteobacteria > Bordetella)
Projected from a reference pathway through KEGG orthologs, so not all of it need apply to this organism.
Class: Metabolism > Nucleotide metabolism

De novo purine biosynthesis, PRPP + glutamine => IMP (module M00048, complete in this genome)
1) 5-Phospho-alpha-D-ribose 1-diphosphate + L-Glutamine => 5-Phosphoribosylamine. 5-Phosphoribosylamine + Diphosphate + L-Glutamate <=> L-Glutamine + 5-Phospho-alpha-D-ribose 1-diphosphate + H2O (R01072, EC 2.4.2.14). Catalysed by amidophosphoribosyltransferase: purF (BAV1728).
2) 5-Phosphoribosylamine => 5'-Phosphoribosylglycinamide. ATP + 5-Phosphoribosylamine + Glycine <=> ADP + Orthophosphate + 5'-Phosphoribosylglycinamide (R04144, EC 6.3.4.13). Catalysed by phosphoribosylamine---glycine ligase: purD (BAV2208).
3) 5'-Phosphoribosylglycinamide => 5'-Phosphoribosyl-N-formylglycinamide. 10-Formyltetrahydrofolate + 5'-Phosphoribosylglycinamide <=> Tetrahydrofolate + 5'-Phosphoribosyl-N-formylglycinamide (R04325, EC 2.1.2.2). Catalysed by phosphoribosylglycinamide formyltransferase 1: purN (BAV1413). Alternatively: Formate + ATP + 5'-Phosphoribosylglycinamide <=> ADP + Orthophosphate + 5'-Phosphoribosyl-N-formylglycinamide (R06974, EC 6.3.1.21). Catalysed by phosphoribosylglycinamide formyltransferase 2: purT (BAV3113).
4) 5'-Phosphoribosyl-N-formylglycinamide => 2-(Formamido)-N1-(5'-phosphoribosyl)acetamidine. ATP + 5'-Phosphoribosyl-N-formylglycinamide + L-Glutamine + H2O <=> ADP + Orthophosphate + 2-(Formamido)-N1-(5'-phosphoribosyl)acetamidine + L-Glutamate (R04463, EC 6.3.5.3). Catalysed by phosphoribosylformylglycinamidine synthase: purL (BAV1546).
5) 2-(Formamido)-N1-(5'-phosphoribosyl)acetamidine => Aminoimidazole ribotide. ATP + 2-(Formamido)-N1-(5'-phosphoribosyl)acetamidine <=> ADP + Orthophosphate + Aminoimidazole ribotide (R04208, EC 6.3.3.1). Catalysed by phosphoribosylformylglycinamidine cyclo-ligase: purM (BAV0723).
6) Aminoimidazole ribotide => 5-Carboxyamino-1-(5-phospho-D-ribosyl)imidazole. ATP + Aminoimidazole ribotide + HCO3- <=> ADP + Orthophosphate + 5-Carboxyamino-1-(5-phospho-D-ribosyl)imidazole (R07404, EC 6.3.4.18). Catalysed by 5-(carboxyamino)imidazole ribonucleotide synthase: purK (BAV0892).
7) 5-Carboxyamino-1-(5-phospho-D-ribosyl)imidazole <=> 1-(5-Phospho-D-ribosyl)-5-amino-4-imidazolecarboxylate (R07405, EC 5.4.99.18). Catalysed by 5-(carboxyamino)imidazole ribonucleotide mutase: purE (BAV0891).
8) 1-(5-Phospho-D-ribosyl)-5-amino-4-imidazolecarboxylate <=> 1-(5'-Phosphoribosyl)-5-amino-4-(N-succinocarboxamide)-imidazole. ATP + 1-(5-Phospho-D-ribosyl)-5-amino-4-imidazolecarboxylate + L-Aspartate <=> ADP + Orthophosphate + 1-(5'-Phosphoribosyl)-5-amino-4-(N-succinocarboxamide)-imidazole (R04591, EC 6.3.2.6). Catalysed by phosphoribosylaminoimidazole-succinocarboxamide synthase: purC (BAV0890).
9) 1-(5'-Phosphoribosyl)-5-amino-4-(N-succinocarboxamide)-imidazole <=> 1-(5'-Phosphoribosyl)-5-amino-4-imidazolecarboxamide. 1-(5'-Phosphoribosyl)-5-amino-4-(N-succinocarboxamide)-imidazole <=> Fumarate + 1-(5'-Phosphoribosyl)-5-amino-4-imidazolecarboxamide (R04559, EC 4.3.2.2). Catalysed by adenylosuccinate lyase: purB (BAV2142).
10) 1-(5'-Phosphoribosyl)-5-amino-4-imidazolecarboxamide => 1-(5'-Phosphoribosyl)-5-formamido-4-imidazolecarboxamide. 10-Formyltetrahydrofolate + 1-(5'-Phosphoribosyl)-5-amino-4-imidazolecarboxamide <=> Tetrahydrofolate + 1-(5'-Phosphoribosyl)-5-formamido-4-imidazolecarboxamide (R04560, EC 2.1.2.3). Catalysed by phosphoribosylaminoimidazolecarboxamide formyltransferase / IMP cyclohydrolase: purH (BAV2776).
11) 1-(5'-Phosphoribosyl)-5-formamido-4-imidazolecarboxamide <=> IMP. IMP + H2O <=> 1-(5'-Phosphoribosyl)-5-formamido-4-imidazolecarboxamide (R01127, EC 3.5.4.10). Catalysed by phosphoribosylaminoimidazolecarboxamide formyltransferase / IMP cyclohydrolase: purH.

Guanine ribonucleotide biosynthesis, IMP => GDP,GTP (module M00050, complete in this genome)
1) IMP => Xanthosine 5'-phosphate. IMP + NAD+ + H2O <=> Xanthosine 5'-phosphate + NADH + H+ (R01130, EC 1.1.1.205). Catalysed by IMP dehydrogenase: guaB (BAV1567).
2) Xanthosine 5'-phosphate => GMP. ATP + Xanthosine 5'-phosphate + Ammonia <=> AMP + Diphosphate + GMP (R01230, EC 6.3.5.2). Catalysed by GMP synthase (glutamine-hydrolysing): BAV1800, guaA (BAV1568). Alternatively: ATP + Xanthosine 5'-phosphate + L-Glutamine + H2O <=> AMP + Diphosphate + GMP + L-Glutamate (R01231, EC 6.3.5.2). Catalysed by GMP synthase (glutamine-hydrolysing): BAV1800, guaA.
3) GMP <=> GDP. ATP + GMP <=> ADP + GDP (R00332, EC 2.7.4.8). Catalysed by guanylate kinase: gmK (BAV1955).
4) GDP <=> GTP. ATP + GDP <=> ADP + GTP (R00330, EC 2.7.4.6). Catalysed by nucleoside-diphosphate kinase: ndk (BAV2347).

Adenine ribonucleotide biosynthesis, IMP => ADP,ATP (module M00049, complete in this genome)
1) IMP => N6-(1,2-Dicarboxyethyl)-AMP. GTP + IMP + L-Aspartate <=> GDP + Orthophosphate + N6-(1,2-Dicarboxyethyl)-AMP (R01135, EC 6.3.4.4). Catalysed by adenylosuccinate synthase: purA (BAV2333).
2) N6-(1,2-Dicarboxyethyl)-AMP => AMP. N6-(1,2-Dicarboxyethyl)-AMP <=> Fumarate + AMP (R01083, EC 4.3.2.2). Catalysed by adenylosuccinate lyase: purB.
3) AMP <=> ADP. ATP + AMP <=> 2 ADP (R00127, EC 2.7.4.3). Catalysed by adenylate kinase: adk (BAV2103).
4) ADP <=> ATP. ATP + NDP <=> ADP + Nucleoside triphosphate (R00331, EC 2.7.4.6). Catalysed by nucleoside-diphosphate kinase: ndk.

Deoxyribonucleotide biosynthesis, ADP/GDP/CDP/UDP => dATP/dGTP/dCTP/dUTP (module M00053, complete in this genome)
1) ADP => dADP. dADP + Thioredoxin disulfide + H2O <=> Thioredoxin + ADP (R02017, EC 1.17.4.1). Catalysed by ribonucleoside-diphosphate reductase alpha chain: nrdA (BAV2982); ribonucleoside-diphosphate reductase beta chain: nrdB (BAV2983).
2) dADP <=> dATP. ATP + dADP <=> ADP + dATP (R01137, EC 2.7.4.6). Catalysed by nucleoside-diphosphate kinase: ndk.
3) New starting compound: GDP => dGDP. dGDP + Thioredoxin disulfide + H2O <=> GDP + Thioredoxin (R02019, EC 1.17.4.1). Catalysed by ribonucleoside-diphosphate reductase alpha chain: nrdA; ribonucleoside-diphosphate reductase beta chain: nrdB.
4) dGDP <=> dGTP. ATP + dGDP <=> ADP + dGTP (R01857, EC 2.7.4.6). Catalysed by nucleoside-diphosphate kinase: ndk.
5) New starting compound: CDP => dCDP. dCDP + Thioredoxin disulfide + H2O <=> Thioredoxin + CDP (R02024, EC 1.17.4.1). Catalysed by ribonucleoside-diphosphate reductase alpha chain: nrdA; ribonucleoside-diphosphate reductase beta chain: nrdB.
6) dCDP => dCTP. ATP + dCDP <=> ADP + dCTP (R02326, EC 2.7.4.6). Catalysed by nucleoside-diphosphate kinase: ndk.
7) New starting compound: UDP => dUDP. dUDP + Thioredoxin disulfide + H2O <=> Thioredoxin + UDP (R02018, EC 1.17.4.1). Catalysed by ribonucleoside-diphosphate reductase alpha chain: nrdA; ribonucleoside-diphosphate reductase beta chain: nrdB.
8) dUDP => dUTP. ATP + dUDP <=> ADP + dUTP (R02331, EC 2.7.4.6). Catalysed by nucleoside-diphosphate kinase: ndk.

Adenine ribonucleotide degradation, AMP => Urate (module M00958, partly present)
1) AMP => IMP. Reaction R00181. No gene is listed for this step.
2) IMP => Inosine. IMP + H2O <=> Inosine + Orthophosphate (R01126, EC 3.1.3.5). Catalysed by 5'-nucleotidase: BAV0323; 5'/3'-nucleotidase: surE (BAV1981).
3) From the substrate of step 1: AMP => Adenosine. AMP + H2O <=> Adenosine + Orthophosphate (R00183, EC 3.1.3.5). Catalysed by 5'-nucleotidase: BAV0323; 5'/3'-nucleotidase: surE.
4) Adenosine => Inosine. Adenosine + H2O <=> Inosine + Ammonia (R01560, EC 3.5.4.4). Catalysed by purine-nucleoside/S-methyl-5'-thioadenosine phosphorylase / adenosine deaminase: BAV1220.
5) Inosine <=> Hypoxanthine. Inosine + Orthophosphate <=> Hypoxanthine + alpha-D-Ribose 1-phosphate (R01863, EC 2.4.2.1). Catalysed by purine-nucleoside/S-methyl-5'-thioadenosine phosphorylase / adenosine deaminase: BAV1220.
6) Hypoxanthine => Xanthine. Reaction R01768 or R01769. No gene is listed for this step.
7) Xanthine => Urate. Reaction R02103 or R02107. No gene is listed for this step.

Guanine ribonucleotide degradation, GMP => Urate (module M00959, partly present)
1) GMP => Guanosine. GMP + H2O <=> Guanosine + Orthophosphate (R01227, EC 3.1.3.5). Catalysed by 5'-nucleotidase: BAV0323; 5'/3'-nucleotidase: surE.
2) Guanosine <=> Guanine. Guanosine + Orthophosphate <=> Guanine + alpha-D-Ribose 1-phosphate (R02147, EC 2.4.2.1). Catalysed by purine-nucleoside/S-methyl-5'-thioadenosine phosphorylase / adenosine deaminase: BAV1220.
3) Guanine => Xanthine. Reaction R01676. No gene is listed for this step.
4) Xanthine => Urate. Reaction R02103 or R02107. No gene is listed for this step.

Further reactions
  Urate => 5-Hydroxyisourate. Urate + NADH + H+ + Oxygen <=> 5-Hydroxyisourate + NAD+ + H2O (R09514, EC 1.14.13.113). Catalysed by FAD-dependent urate hydroxylase: BAV1564.
  5-Hydroxyisourate => 5-Hydroxy-2-oxo-4-ureido-2,5-dihydro-1H-imidazole-5-carboxylate. 5-Hydroxyisourate + H2O <=> 5-Hydroxy-2-oxo-4-ureido-2,5-dihydro-1H-imidazole-5-carboxylate (R06601, EC 3.5.2.17). Catalysed by 5-hydroxyisourate hydrolase: BAV2050.
  D-Ribose 5-phosphate => 5-Phospho-alpha-D-ribose 1-diphosphate. ATP + D-Ribose 5-phosphate <=> AMP + 5-Phospho-alpha-D-ribose 1-diphosphate (R01049, EC 2.7.6.1). Catalysed by ribose-phosphate pyrophosphokinase: prs (BAV0537).
  1-(5'-Phosphoribosyl)-5-amino-4-imidazolecarboxamide <=> 5-Amino-4-imidazolecarboxyamide. 1-(5'-Phosphoribosyl)-5-amino-4-imidazolecarboxamide + Diphosphate <=> 5-Amino-4-imidazolecarboxyamide + 5-Phospho-alpha-D-ribose 1-diphosphate (R04378, EC 2.4.2.7). Catalysed by adenine phosphoribosyltransferase: apt (BAV3106).
  AMP => Adenine. AMP + H2O <=> Adenine + D-Ribose 5-phosphate (R00182, EC 3.2.2.4). Catalysed by AMP nucleosidase: amn (BAV1952).
  Adenine => Hypoxanthine. Adenine + H2O <=> Hypoxanthine + Ammonia (R01244, EC 3.5.4.2). Catalysed by adenine deaminase: add (BAV0774).
  dAMP <=> dADP. ATP + dAMP <=> ADP + dADP (R01547, EC 2.7.4.3). Catalysed by adenylate kinase: adk.
  dAMP <=> Deoxyadenosine. dAMP + H2O <=> Deoxyadenosine + Orthophosphate (R02088, EC 3.1.3.5). Catalysed by 5'-nucleotidase: BAV0323; 5'/3'-nucleotidase: surE.
  AMP <=> Adenine. AMP + Diphosphate <=> Adenine + 5-Phospho-alpha-D-ribose 1-diphosphate (R00190, EC 2.4.2.7). Catalysed by adenine phosphoribosyltransferase: apt.
  Adenosine <=> AMP. ATP + Adenosine <=> ADP + AMP (R00185, EC 2.7.1.20). Catalysed by adenosine kinase: adoK (BAV2993).
  Adenosine <=> Adenine. Adenosine + Orthophosphate <=> Adenine + alpha-D-Ribose 1-phosphate (R01561, EC 2.4.2.1). Catalysed by purine-nucleoside/S-methyl-5'-thioadenosine phosphorylase / adenosine deaminase: BAV1220.
  Xanthosine 5'-phosphate => Xanthosine. Xanthosine 5'-phosphate + H2O <=> Xanthosine + Orthophosphate (R02719, EC 3.1.3.5). Catalysed by 5'-nucleotidase: BAV0323; 5'/3'-nucleotidase: surE.
  P1,P4-Bis(5'-adenosyl)tetraphosphate => ADP. P1,P4-Bis(5'-adenosyl)tetraphosphate + H2O <=> 2 ADP (R00125, EC 3.6.1.41). Catalysed by bis(5'-nucleosyl)-tetraphosphatase (symmetrical): apaH (BAV3007).
  3',5'-Cyclic AMP => AMP. 3',5'-Cyclic AMP + H2O <=> AMP (R00191, EC 3.1.4.53). Catalysed by 3',5'-cyclic-AMP phosphodiesterase: cpdA (BAV3284), BAV3358.
  dGTP => dGMP. dGTP + H2O <=> dGMP + Diphosphate (R01855, EC 3.6.1.-). Catalysed by XTP/dITP diphosphohydrolase: BAV1933.
  dGMP <=> Deoxyguanosine. dGMP + H2O <=> Deoxyguanosine + Orthophosphate (R01968, EC 3.1.3.5). Catalysed by 5'-nucleotidase: BAV0323; 5'/3'-nucleotidase: surE.
  dGMP <=> dGDP. ATP + dGMP <=> ADP + dGDP (R02090, EC 2.7.4.8). Catalysed by guanylate kinase: gmK.
  N6-Succino-2-amino-2'-deoxyadenylate => dZMP. N6-Succino-2-amino-2'-deoxyadenylate <=> dZMP + Fumarate (R12851, EC 4.3.2.2). Catalysed by adenylosuccinate lyase: purB.
  dZMP => dZDP. dZMP + ATP <=> dZDP + ADP (R12852, EC 2.7.4.8). Catalysed by guanylate kinase: gmK.
  dZDP => dZTP. dZDP + ATP <=> dZTP + ADP (R12853, EC 2.7.4.6). Catalysed by nucleoside-diphosphate kinase: ndk.
  dGTP => Deoxyguanosine. dGTP + H2O <=> Deoxyguanosine + Triphosphate (R01856, EC 3.1.5.1). Catalysed by dGTPase: BAV0075.
  GTP => Guanosine 3'-diphosphate 5'-triphosphate. ATP + GTP <=> AMP + Guanosine 3'-diphosphate 5'-triphosphate (R00429, EC 2.7.6.5). Catalysed by GTP pyrophosphokinase: relA (BAV1100); GTP diphosphokinase / guanosine-3',5'-bis(diphosphate) 3'-diphosphatase: spoT (BAV1957).
  Guanosine 3'-diphosphate 5'-triphosphate <=> Guanosine 3',5'-bis(diphosphate). Guanosine 3'-diphosphate 5'-triphosphate + H2O <=> Guanosine 3',5'-bis(diphosphate) + Orthophosphate (R03409, EC 3.6.1.11, 3.6.1.40). Catalysed by exopolyphosphatase / guanosine-5'-triphosphate,3'-diphosphate pyrophosphatase: ppx (BAV0935).
  Guanosine 3',5'-bis(diphosphate) <=> GDP. Guanosine 3',5'-bis(diphosphate) + H2O <=> GDP + Diphosphate (R00336, EC 3.1.7.2). Catalysed by GTP diphosphokinase / guanosine-3',5'-bis(diphosphate) 3'-diphosphatase: spoT.
  IDP <=> ITP. ATP + IDP <=> ADP + ITP (R00722, EC 2.7.4.6). Catalysed by nucleoside-diphosphate kinase: ndk.
  ITP => IMP. ITP + H2O <=> IMP + Diphosphate (R00720, EC 3.6.1.66). Catalysed by XTP/dITP diphosphohydrolase: BAV1933.
  ADP-ribose => D-Ribose 5-phosphate. ADP-ribose + H2O <=> AMP + D-Ribose 5-phosphate (R01054, EC 3.6.1.13, 3.6.1.-). Catalysed by ADP-ribose diphosphatase: nudF (BAV2428).
  alpha-D-Ribose 1-phosphate <=> D-Ribose 5-phosphate (R01057, EC 5.4.2.2). Catalysed by phosphomannomutase / phosphoglucomutase: pgm (BAV0520).
  XTP => Xanthosine 5'-phosphate. XTP + H2O <=> Xanthosine 5'-phosphate + Diphosphate (R02720, EC 3.6.1.66). Catalysed by XTP/dITP diphosphohydrolase: BAV1933.
  dIDP <=> dITP. ATP + dIDP <=> ADP + dITP (R03530, EC 2.7.4.6). Catalysed by nucleoside-diphosphate kinase: ndk.
  dITP => 2'-Deoxyinosine 5'-phosphate. dITP + H2O <=> 2'-Deoxyinosine 5'-phosphate + Diphosphate (R03531, EC 3.6.1.66). Catalysed by XTP/dITP diphosphohydrolase: BAV1933.
  3'-AMP => Adenosine. 3'-AMP + H2O <=> Adenosine + Orthophosphate (R01562, EC 3.1.3.6). Catalysed by 5'/3'-nucleotidase: surE.
  Guanosine 3'-phosphate => Guanosine. Guanosine 3'-phosphate + H2O <=> Guanosine + Orthophosphate (R02148, EC 3.1.3.6). Catalysed by 5'/3'-nucleotidase: surE.

Modules complete in this genome
  De novo purine biosynthesis, PRPP + glutamine => IMP (M00048)
  Adenine ribonucleotide biosynthesis, IMP => ADP,ATP (M00049)
  Guanine ribonucleotide biosynthesis, IMP => GDP,GTP (M00050)
  Deoxyribonucleotide biosynthesis, ADP/GDP/CDP/UDP => dATP/dGTP/dCTP/dUTP (M00053)
  PRPP biosynthesis, ribose-5P => PRPP (M00005)
